Pathway: Butanoate metabolism - Aeromonas bestiarum
KEGG pathway abes00650
Organism: Aeromonas bestiarum (Prokaryotes > Bacteria > other Gammaproteobacteria > Aeromonas)
Genes are placed on KEGG's reference pathway by orthology. The organism may not use every step.
Class: Metabolism > Carbohydrate metabolism

## GABA (gamma-Aminobutyrate) shunt (module M00027, complete in this genome)
Step 1: L-Glutamate => 4-Aminobutanoate. L-Glutamate <=> 4-Aminobutanoate + CO2 (R00261, EC 4.1.1.15). Catalysed by glutamate decarboxylase: IU367_17300.
Step 2: 4-Aminobutanoate <=> Succinate semialdehyde. 4-Aminobutanoate + 2-Oxoglutarate <=> Succinate semialdehyde + L-Glutamate (R01648, EC 2.6.1.19). Catalysed by 4-aminobutyrate aminotransferase / (S)-3-amino-2-methylpropionate transaminase / 5-aminovalerate transaminase: gabT (IU367_06495).
Step 3: Succinate semialdehyde => Succinate. Succinate semialdehyde + NAD+ + H2O <=> Succinate + NADH + H+ (R00713, EC 1.2.1.16). Catalysed by succinate-semialdehyde dehydrogenase / glutarate-semialdehyde dehydrogenase: IU367_06500. Alternatively: Succinate semialdehyde + NADP+ + H2O <=> Succinate + NADPH + H+ (R00714, EC 1.2.1.16, 1.2.1.79). Catalysed by succinate-semialdehyde dehydrogenase / glutarate-semialdehyde dehydrogenase: IU367_06500.

## Further reactions
- Acetyl-CoA <=> Acetoacetyl-CoA. 2 Acetyl-CoA <=> CoA + Acetoacetyl-CoA (R00238, EC 2.3.1.9). Catalysed by acetyl-CoA C-acetyltransferase: IU367_11565.
- (S)-3-Hydroxy-3-methylglutaryl-CoA => Acetoacetate + Acetyl-CoA. (S)-3-Hydroxy-3-methylglutaryl-CoA <=> Acetyl-CoA + Acetoacetate (R01360, EC 4.1.3.4). Catalysed by hydroxymethylglutaryl-CoA lyase: IU367_11900.
- Acetoacetate => Acetoacetyl-CoA. ATP + Acetoacetate + CoA <=> AMP + Diphosphate + Acetoacetyl-CoA (R01357, EC 6.2.1.16). Catalysed by acetoacetyl-CoA synthetase: IU367_21295.
- Succinate <=> Fumarate. Quinone + Succinate <=> Hydroquinone + Fumarate (R02164, EC 1.3.5.1). Catalysed by succinate dehydrogenase flavoprotein subunit: sdhA (IU367_09495); succinate dehydrogenase iron-sulfur subunit: IU367_09500; succinate dehydrogenase cytochrome b subunit: sdhC (IU367_09485); succinate dehydrogenase membrane anchor subunit: sdhD (IU367_09490); succinate dehydrogenase flavoprotein subunit: frdA (IU367_05420); succinate dehydrogenase iron-sulfur subunit: IU367_05415; succinate dehydrogenase subunit C: IU367_05410; succinate dehydrogenase subunit D: frdD (IU367_05405).
- Pyruvate => Acetyl-CoA. Acetyl-CoA + Formate <=> CoA + Pyruvate (R00212, EC 2.3.1.54). Catalysed by formate C-acetyltransferase: pflB (IU367_09535).
- Pyruvate => (S)-2-Acetolactate. (S)-2-Acetolactate + CO2 <=> 2 Pyruvate (R00226, EC 2.2.1.6). Catalysed by acetolactate synthase I/II/III large subunit: IU367_03990, alsS (IU367_16345), IU367_21065; acetolactate synthase I/III small subunit: ilvN (IU367_03995); acetolactate synthase II small subunit: ilvM (IU367_21060).
- (S)-2-Acetolactate => (R)-Acetoin. (S)-2-Acetolactate <=> (R)-Acetoin + CO2 (R02948, EC 4.1.1.5). Catalysed by acetolactate decarboxylase: budA (IU367_16350).
- Pyruvate => Acetyl-CoA. 2 Reduced ferredoxin + Acetyl-CoA + CO2 + 2 H+ <=> 2 Oxidized ferredoxin + Pyruvate + CoA (R01196, EC 1.2.7.1). Catalysed by pyruvate-ferredoxin/flavodoxin oxidoreductase: nifJ (IU367_05605), nifJ (IU367_14485).
- Butanal => Butanoyl-CoA. Butanal + CoA + NAD+ <=> Butanoyl-CoA + NADH + H+ (R01172, EC 1.2.1.10). Catalysed by acetaldehyde dehydrogenase (acetylating): IU367_15310; acetaldehyde dehydrogenase / alcohol dehydrogenase: adhE (IU367_08620).
- Crotonoyl-CoA => Butanoyl-CoA. Butanoyl-CoA + NAD+ <=> Crotonoyl-CoA + NADH + H+ (R01171, EC 1.3.1.44). Catalysed by enoyl-[acyl-carrier protein] reductase / trans-2-enoyl-CoA reductase (NAD+): IU367_00275, IU367_08555.
- Crotonoyl-CoA <=> (S)-3-Hydroxybutanoyl-CoA. (S)-3-Hydroxybutanoyl-CoA <=> Crotonoyl-CoA + H2O (R03026, EC 4.2.1.17). Catalysed by 3-hydroxyacyl-CoA dehydrogenase / enoyl-CoA hydratase / 3-hydroxybutyryl-CoA epimerase: fadJ (IU367_11500); 3-hydroxyacyl-CoA dehydrogenase / enoyl-CoA hydratase / 3-hydroxybutyryl-CoA epimerase / enoyl-CoA isomerase: fadB (IU367_21300).
- (S)-3-Hydroxybutanoyl-CoA <=> Acetoacetyl-CoA. (S)-3-Hydroxybutanoyl-CoA + NAD+ <=> Acetoacetyl-CoA + NADH + H+ (R01975, EC 1.1.1.35). Catalysed by 3-hydroxyacyl-CoA dehydrogenase / enoyl-CoA hydratase / 3-hydroxybutyryl-CoA epimerase: fadJ; 3-hydroxyacyl-CoA dehydrogenase / enoyl-CoA hydratase / 3-hydroxybutyryl-CoA epimerase / enoyl-CoA isomerase: fadB.
- (S)-3-Hydroxybutanoyl-CoA <=> (R)-3-Hydroxybutanoyl-CoA (R03276, EC 5.1.2.3). Catalysed by 3-hydroxyacyl-CoA dehydrogenase / enoyl-CoA hydratase / 3-hydroxybutyryl-CoA epimerase: fadJ; 3-hydroxyacyl-CoA dehydrogenase / enoyl-CoA hydratase / 3-hydroxybutyryl-CoA epimerase / enoyl-CoA isomerase: fadB.
- (R)-3-Hydroxybutanoyl-CoA <=> Acetoacetyl-CoA. (R)-3-Hydroxybutanoyl-CoA + NADP+ <=> Acetoacetyl-CoA + NADPH + H+ (R01977, EC 1.1.1.36). Catalysed by acetoacetyl-CoA reductase: IU367_09585.
- (R)-3-Hydroxybutanoyl-CoA <=> Poly-beta-hydroxybutyrate. n (R)-3-Hydroxybutanoyl-CoA <=> Poly-beta-hydroxybutyrate + n CoA (R04254, EC 2.3.1.304). Catalysed by poly[(R)-3-hydroxyalkanoate] polymerase subunit PhaC: IU367_09900.

## Compounds on the reference map, across all species
Pyruvate; Acetyl-CoA; L-Glutamate; 2-Oxoglutarate; Succinate; Succinyl-CoA; Fumarate; Methanol; Butanoyl-CoA; Acetoacetate; Acetone; Succinate semialdehyde; Butanoic acid; Acetoacetyl-CoA; 4-Aminobutanoate; (S)-3-Hydroxy-3-methylglutaryl-CoA; (R)-Malate; Diacetyl; (R)-Acetoin; Crotonoyl-CoA; 4-Hydroxybutanoic acid; (R)-3-Hydroxybutanoate; (S)-3-Hydroxybutanoyl-CoA; Maleic acid; Butanal; (S)-Acetoin; Propan-2-ol; Vinylacetyl-CoA; Glutaconyl-1-CoA; Butanoylphosphate; 2-Hydroxyglutarate; (R,R)-Butane-2,3-diol; (S,S)-Butane-2,3-diol; 2-Hydroxyglutaryl-CoA; (R)-3-Hydroxybutanoyl-CoA; (R)-3-((R)-3-Hydroxybutanoyloxy)butanoate; (S)-2-Acetolactate; 1-Butanol; Poly-beta-hydroxybutyrate; 3-Butynoate; 3-Butyn-1-al; 3-Butyn-1-ol; 4-Hydroxybutyryl-CoA; Methyl acetate; meso-2,3-Butanediol; Propane; Butane

## Modules complete in this genome
- GABA (gamma-Aminobutyrate) shunt (M00027)

## Related pathways
- Glycolysis / Gluconeogenesis; Citrate cycle (TCA cycle); Alanine, aspartate and glutamate metabolism; Arginine and proline metabolism; Pyruvate metabolism; Vitamin B6 metabolism
